Sphingolipid signaling pathway - Cebus imitator (Panamanian white-faced capuchin)
KEGG pathway cimi04071
Organism: Cebus imitator (Panamanian white-faced capuchin) (Eukaryotes > Animals > Mammals > Primates)
Derived from the reference map by orthology, which does not show that the pathway is active here.
Class: Environmental Information Processing > Signal transduction

Sphingomyelin (SM) and its metabolic products are now known to have second messenger functions in a variety of cellular signaling pathways. Particularly, the sphingolipid metabolites, ceramide (Cer) and sphingosine-1-phosphate (S1P), have emerged as a new class of potent bioactive molecules. Ceramide can be generated de novo or by hydrolysis of membrane sphingomyelin by sphingomyelinase (SMase). Ceramide is subsequently metabolized by ceramidase to generate sphingosine (Sph) which in turn produces S1P through phosphorylation by sphingosine kinases 1 and 2 (SphK1, 2). Both ceramide and S1P regulate cellular responses to stress, with generally opposing effects. S1P functions as a growth and survival factor, acting as a ligand for a family of G protein-coupled receptors, whereas ceramide activates intrinsic and extrinsic apoptotic pathways through receptor-independent mechanisms.

Interactions and regulation (reference wiring, genes placed by orthology):
TNF activates TNFRSF1A.
TNFRSF1A activates NSMAF and TRADD.
TRADD activates TRAF2.
TRAF2 indirectly activates SPHK2/SPHK1.
NSMAF activates SMPD2.
Peroxynitrite indirectly activates SMPD1.
Adenosine activates ADORA1 group (ADORA1, BDKRB2, OPRD1, 108283160 [ADORA3]).
ADORA1 group activates GNAI3/GNAI1/GNAI2.
GNAI3/GNAI1/GNAI2 activates PLCB1 group (PLCB1, PLCB4, PLCB2, PLCB3).
PLCB1 group indirectly activates PRKCE.
PRKCE activates SPHK2/SPHK1.
FCER1A/MS4A2/FCER1G binds FYN.
FYN activates GAB2.
GAB2 activates PIK3CD group (PIK3CD, PIK3CA, PIK3CB, PIK3R2, PIK3R1, PIK3R3).
PIK3CD group activates Phosphatidylinositol-3,4,5-trisphosphate.
Phosphatidylinositol-3,4,5-trisphosphate activates PLD2/PLD1.
PLD2/PLD1 activates SPHK2/SPHK1.
N-Acylsphingosine activates CTSD, MAP3K5, PRKCZ and PPP2CA group (PPP2CA, PPP2CB, PPP2R1A, PPP2R1B, PPP2R2B, PPP2R2D, PPP2R2C, PPP2R2A, PPP2R3A, PPP2R3B, PPP2R3C, PPP2R5A, PPP2R5C, PPP2R5E, PPP2R5B, PPP2R5D, 108318295 [PPP2R3]).
MAP3K5 activates MAPK8/MAPK9/MAPK10 and MAPK11 group (MAPK11, MAPK12, MAPK13, MAPK14).
MAPK11 group indirectly activates BAX/108287107 [BAX].
MAPK11 group inhibits AKT2/AKT1/AKT3.
AKT2/AKT1/AKT3 activates BCL2.
BCL2 binds TP53.
MAPK8/MAPK9/MAPK10 indirectly activates BAX/108287107 [BAX].
CTSD indirectly activates BID.
BID activates BAX/108287107 [BAX].
PRKCZ inhibits AKT2/AKT1/AKT3.
PPP2CA group inhibits AKT2/AKT1/AKT3 and BCL2 by dephosphorylation.
KNG1 activates ADORA1 group.
MAPK1/MAPK3 activates SPHK2/SPHK1.
Sphingosine 1-phosphate activates S1PR1, S1PR2, S1PR3, S1PR4 and S1PR5.
S1PR2 activates GNAI3/GNAI1/GNAI2, GNAQ and GNA12/GNA13.
GNAI3/GNAI1/GNAI2 activates HRAS group (HRAS, KRAS, NRAS, 108289201 [NRAS]) and PIK3CD group.
HRAS group activates RAF1.
RAF1 activates MAP2K2/108282680 [MAP2K1] by phosphorylation.
MAP2K2/108282680 [MAP2K1] activates MAPK1/MAPK3 by phosphorylation.
PIK3CD group activates RAC1 group (RAC1, RAC2, RAC3, 108303482 [RAC1]).
Phosphatidylinositol-3,4,5-trisphosphate activates PDPK1.
PDPK1 activates AKT2/AKT1/AKT3.
AKT2/AKT1/AKT3 activates NOS3 by phosphorylation.
NOS3 activates Nitric oxide.
PLCB1 group activates D-myo-Inositol 1,4,5-trisphosphate and Diacylglycerol.
Diacylglycerol activates PRKCA/PRKCB/PRKCG.
GNAQ activates PLCB1 group.
GNA12/GNA13 activates 108296753 [RHOA].
108296753 [RHOA] activates ROCK1/ROCK2.
ROCK1/ROCK2 activates PTEN and NFKB1/RELA.
S1PR1 activates GNAI3/GNAI1/GNAI2.
S1PR5 activates GNAI3/GNAI1/GNAI2 and GNA12/GNA13.
S1PR3 activates GNAI3/GNAI1/GNAI2, GNAQ and GNA12/GNA13.
S1PR4 activates GNAI3/GNAI1/GNAI2 and GNA12/GNA13.

Genes:
SPTLC3 (108295321): serine palmitoyltransferase 3 [K00654; EC 2.3.1.50]
SPTLC1 (108304144): serine palmitoyltransferase 1 [K00654; EC 2.3.1.50]
SPTLC2 (108304398): serine palmitoyltransferase 2 [K00654; EC 2.3.1.50]
PIK3CD (108286022): phosphatidylinositol 4,5-bisphosphate 3-kinase catalytic subunit delta isoform isoform X1 [K00922; EC 2.7.1.153]
PIK3CA (108287732): phosphatidylinositol 4,5-bisphosphate 3-kinase catalytic subunit alpha isoform [K00922; EC 2.7.1.153]
PIK3CB (108300786): phosphatidylinositol 4,5-bisphosphate 3-kinase catalytic subunit beta isoform isoform X1 [K00922; EC 2.7.1.153]
PTEN (108309821): phosphatidylinositol 3,4,5-trisphosphate 3-phosphatase and dual-specificity protein phosphatase PTEN isoform X2 [K01110; EC 3.1.3.16, 3.1.3.48, 3.1.3.67]
PLD2 (108281264): phospholipase D2 isoform X1 [K01115; EC 3.1.4.4]
PLD1 (108305289): phospholipase D1 isoform X1 [K01115; EC 3.1.4.4]
CTSD (108297748): cathepsin D [K01379; EC 3.4.23.5]
ACER2 (108284009): alkaline ceramidase 2 isoform X1 [K01441; EC 3.5.1.23]
ACER1 (108304137): alkaline ceramidase 1 [K01441; EC 3.5.1.23]
SGPL1 (108318092): sphingosine-1-phosphate lyase 1 isoform X1 [K01634; EC 4.1.2.27]
BAX (108283911): apoptosis regulator BAX [K02159]
108287107: apoptosis regulator BAX [K02159]
BCL2 (108304605): apoptosis regulator Bcl-2 isoform X2 [K02161]
NFKB1 (108289254): nuclear factor NF-kappa-B p105 subunit isoform X1 [K02580]
PIK3R2 (108284538): phosphatidylinositol 3-kinase regulatory subunit beta [K02649]
PIK3R1 (108295514): phosphatidylinositol 3-kinase regulatory subunit alpha isoform X1 [K02649]
PIK3R3 (108312772): phosphatidylinositol 3-kinase regulatory subunit gamma isoform X1 [K02649]
PRKCA (108281637): protein kinase C alpha type [K02677; EC 2.7.11.13]
HRAS (108288791): GTPase HRas isoform X1 [K02833]
TNF (108299857): tumor necrosis factor [K03156]
TNFRSF1A (108316345): tumor necrosis factor receptor superfamily member 1A [K03158]
TRADD (108311730): tumor necrosis factor receptor type 1-associated DEATH domain protein isoform X2 [K03171]
TRAF2 (108287258): TNF receptor-associated factor 2 isoform X2 [K03173; EC 2.3.2.27]
PPP2R1A (108286254): serine/threonine-protein phosphatase 2A 65 kDa regulatory subunit A alpha isoform [K03456]
PPP2R1B (108295463): serine/threonine-protein phosphatase 2A 65 kDa regulatory subunit A beta isoform isoform X1 [K03456]
KNG1 (108311051): kininogen-1 [K03898]
BDKRB2 (108304114): B2 bradykinin receptor [K03916]
OPRD1 (108308784): delta-type opioid receptor [K04213]
ADORA1 (108302005): adenosine receptor A1 [K04265]
108283160: adenosine receptor A3 [K04268]
S1PR1 (108317260): sphingosine 1-phosphate receptor 1 [K04288]
S1PR3 (108304325): sphingosine 1-phosphate receptor 3 [K04290]
S1PR2 (108283592): sphingosine 1-phosphate receptor 2 [K04292]
S1PR4 (108288488): sphingosine 1-phosphate receptor 4 [K04293]
S1PR5 (108283582): sphingosine 1-phosphate receptor 5 [K04295]
GNA12 (108308110): guanine nucleotide-binding protein subunit alpha-12 [K04346]
PPP2R2B (108292377): serine/threonine-protein phosphatase 2A 55 kDa regulatory subunit B beta isoform isoform X1 [K04354]
PPP2R2D (108292565): serine/threonine-protein phosphatase 2A 55 kDa regulatory subunit B delta isoform isoform X1 [K04354]
PPP2R2C (108311624): protein phosphatase 2, regulatory subunit B, gamma isoform X1 [K04354]
PPP2R2A (108312452): serine/threonine-protein phosphatase 2A 55 kDa regulatory subunit B alpha isoform isoform X3 [K04354]
RAF1 (108284634): RAF proto-oncogene serine/threonine-protein kinase isoform X1 [K04366; EC 2.7.11.1]
108282680: dual specificity mitogen-activated protein kinase kinase 1-like [K04368; EC 2.7.12.2]
MAP2K2 (108288453): dual specificity mitogen-activated protein kinase kinase 2 [K04369; EC 2.7.12.2]
MAPK1 (108296197): mitogen-activated protein kinase 1 [K04371; EC 2.7.11.24]
MAPK3 (108296669): mitogen-activated protein kinase 3 [K04371; EC 2.7.11.24]
PPP2CA (108307144): serine/threonine-protein phosphatase 2A catalytic subunit alpha isoform [K04382; EC 3.1.3.16]
PPP2CB (108309569): serine/threonine-protein phosphatase 2A catalytic subunit beta isoform [K04382; EC 3.1.3.16]
108303482: ras-related C3 botulinum toxin substrate 1-like [K04392]
RAC1 (108307873): ras-related C3 botulinum toxin substrate 1 [K04392]
MAP3K5 (108305646): mitogen-activated protein kinase kinase kinase 5 [K04426; EC 2.7.11.25]
MAPK8 (108286678): mitogen-activated protein kinase 8 isoform X1 [K04440; EC 2.7.11.24]
MAPK9 (108295228): mitogen-activated protein kinase 9 isoform X2 [K04440; EC 2.7.11.24]
MAPK10 (108315696): mitogen-activated protein kinase 10 isoform X1 [K04440; EC 2.7.11.24]
MAPK11 (108286818): mitogen-activated protein kinase 11 isoform X1 [K04441; EC 2.7.11.24]
MAPK12 (108286819): mitogen-activated protein kinase 12 isoform X1 [K04441; EC 2.7.11.24]
MAPK13 (108300002): mitogen-activated protein kinase 13 [K04441; EC 2.7.11.24]
MAPK14 (108300003): mitogen-activated protein kinase 14 isoform X1 [K04441; EC 2.7.11.24]
TP53 (108306559): cellular tumor antigen p53 isoform X1 [K04451]
AKT2 (108285792): RAC-beta serine/threonine-protein kinase isoform X1 [K04456; EC 2.7.11.1]
AKT1 (108287186): RAC-alpha serine/threonine-protein kinase [K04456; EC 2.7.11.1]
AKT3 (108306856): RAC-gamma serine/threonine-protein kinase isoform X1 [K04456; EC 2.7.11.1]
108296753: transforming protein RhoA [K04513]
ROCK1 (108282896): rho-associated protein kinase 1 isoform X1 [K04514; EC 2.7.11.39]
GNAI3 (108283117): guanine nucleotide-binding protein G(i) subunit alpha [K04630]
GNAI1 (108300346): guanine nucleotide-binding protein G(i) subunit alpha-1 isoform X1 [K04630]
GNAI2 (108304747): guanine nucleotide-binding protein G(i) subunit alpha-2 [K04630]
GNAQ (108314366): guanine nucleotide-binding protein G(q) subunit alpha [K04634]
GNA13 (108281659): guanine nucleotide-binding protein subunit alpha-13 isoform X1 [K04639]
CERS1 (108284623): ceramide synthase 1 [K04710; EC 2.3.1.299]
DEGS2 (108288953): sphingolipid delta(4)-desaturase/C4-monooxygenase DES2 [K04712; EC 1.14.19.17, 1.14.18.5]
DEGS1 (108302709): sphingolipid delta(4)-desaturase DES1 [K04712; EC 1.14.19.17, 1.14.18.5]
SGMS2 (108289524): phosphatidylcholine:ceramide cholinephosphotransferase 2 [K04714; EC 2.7.8.27, 2.7.8.48, 3.1.4.62]
SGMS1 (108309815): phosphatidylcholine:ceramide cholinephosphotransferase 1 [K04714; EC 2.7.8.27, 2.7.8.48, 3.1.4.62]
SGPP1 (108308228): sphingosine-1-phosphate phosphatase 1 [K04716; EC 3.1.3.114]
SGPP2 (108309126): sphingosine-1-phosphate phosphatase 2 isoform X1 [K04717; EC 3.1.3.114]
SPHK2 (108283881): sphingosine kinase 2 isoform X1 [K04718; EC 2.7.1.91]
SPHK1 (108309464): sphingosine kinase 1 isoform X1 [K04718; EC 2.7.1.91]
BID (108294856): BH3-interacting domain death agonist [K04726]
RELA (108310400): transcription factor p65 isoform X2 [K04735]
ABCC1 (108307652): multidrug resistance-associated protein 1 [K05665; EC 7.6.2.3]
FYN (108289728): tyrosine-protein kinase Fyn isoform X1 [K05703; EC 2.7.10.2]
PLCB1 (108300913): 1-phosphatidylinositol 4,5-bisphosphate phosphodiesterase beta-1 isoform X1 [K05858; EC 3.1.4.11]
PLCB4 (108300966): 1-phosphatidylinositol 4,5-bisphosphate phosphodiesterase beta-4 isoform X2 [K05858; EC 3.1.4.11]
PLCB2 (108306142): 1-phosphatidylinositol 4,5-bisphosphate phosphodiesterase beta-2 isoform X1 [K05858; EC 3.1.4.11]
PLCB3 (108310295): 1-phosphatidylinositol 4,5-bisphosphate phosphodiesterase beta-3 isoform X1 [K05858; EC 3.1.4.11]
PDPK1 (108291018): 3-phosphoinositide-dependent protein kinase 1 isoform X1 [K06276; EC 2.7.11.1]
KRAS (108300272): GTPase KRas isoform X2 [K07827]
108289201: GTPase NRas-like [K07828]
NRAS (108301162): GTPase NRas isoform X2 [K07828]
RAC2 (108289469): ras-related C3 botulinum toxin substrate 2 [K07860]
RAC3 (108301641): ras-related C3 botulinum toxin substrate 3 isoform X1 [K07861]
FCER1G (108293611): high affinity immunoglobulin epsilon receptor subunit gamma isoform X1 [K07983]
FCER1A (108286062): high affinity immunoglobulin epsilon receptor subunit alpha [K08089]
MS4A2 (108282849): high affinity immunoglobulin epsilon receptor subunit beta [K08090]
GAB2 (108290137): GRB2-associated-binding protein 2 [K08091]
PPP2R3A (108284343): serine/threonine-protein phosphatase 2A regulatory subunit B'' subunit alpha isoform X1 [K11583]
PPP2R3B (108295976): serine/threonine-protein phosphatase 2A regulatory subunit B'' subunit beta [K11583]
PPP2R3C (108306054): serine/threonine-protein phosphatase 2A regulatory subunit B'' subunit gamma isoform X1 [K11583]
108318295: LOW QUALITY PROTEIN: serine/threonine-protein phosphatase 2A regulatory subunit B'' subunit gamma-like [K11583]
PPP2R5A (108301909): serine/threonine-protein phosphatase 2A 56 kDa regulatory subunit alpha isoform isoform X1 [K11584]
PPP2R5C (108304047): serine/threonine-protein phosphatase 2A 56 kDa regulatory subunit gamma isoform isoform X1 [K11584]
PPP2R5E (108308224): serine/threonine-protein phosphatase 2A 56 kDa regulatory subunit epsilon isoform isoform X1 [K11584]
PPP2R5B (108310266): serine/threonine-protein phosphatase 2A 56 kDa regulatory subunit beta isoform [K11584]
PPP2R5D (108317111): serine/threonine-protein phosphatase 2A 56 kDa regulatory subunit delta isoform [K11584]
ASAH1 (108311996): acid ceramidase isoform X1 [K12348; EC 3.5.1.23]
ASAH2 (108309839): neutral ceramidase isoform X1 [K12349; EC 3.5.1.23]
SMPD1 (108288336): sphingomyelin phosphodiesterase isoform X1 [K12350; EC 3.1.4.12]
SMPD2 (108281732): sphingomyelin phosphodiesterase 2 [K12351; EC 3.1.4.12]
NOS3 (108297770): nitric oxide synthase, endothelial [K13242; EC 1.14.13.39]
ROCK2 (108301473): rho-associated protein kinase 2 [K17388; EC 2.7.11.39]
PRKCE (108292079): protein kinase C epsilon type isoform X1 [K18050; EC 2.7.11.13]
PRKCZ (108313954): protein kinase C zeta type isoform X1 [K18952; EC 2.7.11.13]
NSMAF (108317244): factor associated with neutral sphingomyelinase activation [K18953]
PRKCB (108308532): protein kinase C beta type isoform X1 [K19662; EC 2.7.11.13]
PRKCG (108282129): protein kinase C gamma type [K19663; EC 2.7.11.13]
108297035: ceramide synthase 6-like [K23727; EC 2.3.1.291]
CERS5 (108316081): ceramide synthase 5 isoform X1 [K23727; EC 2.3.1.291]
CERS4 (108283644): ceramide synthase 4 [K24621; EC 2.3.1.297]
CERS2 (108316460): ceramide synthase 2 isoform X1 [K24621; EC 2.3.1.297]
CERS3 (108296303): ceramide synthase 3 [K24622; EC 2.3.1.297, 2.3.1.298]
SPTSSA (108303036): serine palmitoyltransferase small subunit [K26384]
SPTSSB (108310319): serine palmitoyltransferase small subunit [K26384]
